A KEGG organism pathway
Organism: Leifsonia sp. PS1209 (Prokaryotes > Bacteria > Actinomycetota > Leifsonia)
Projected from a reference pathway through KEGG orthologs, so not all of it need apply to this organism.
Only part of this genome's gene assignments is listed here.

## Genes
ligA (HF024_08680): DNA ligase (NAD+) [K01972; EC 6.5.1.2]
polA (HF024_10480): DNA polymerase I [K02335; EC 2.7.7.7]
HF024_07490: ATP-dependent helicase [K03657; EC 5.6.2.4]
uvrA (HF024_03090): excinuclease ABC subunit A [K03701]
uvrA (HF024_10415): excinuclease ABC subunit A [K03701]
uvrB (HF024_10450): excinuclease ABC subunit B [K03702]
uvrC (HF024_10410): excinuclease ABC subunit C [K03703]
mfd (HF024_12810): transcription-repair coupling factor (superfamily II helicase) [K03723; EC 5.6.2.4]

Name of this pathway: Nucleotide excision repair - Leifsonia sp. PS1209
KEGG pathway leif03420
Class: Genetic Information Processing > Replication and repair

Nucleotide excision repair (NER) is a mechanism to recognize and repair bulky DNA damage caused by compounds, environmental carcinogens, and exposure to UV-light. In humans hereditary defects in the NER pathway are linked to at least three diseases: xeroderma pigmentosum (XP), Cockayne syndrome (CS), and trichothiodystrophy (TTD). The repair of damaged DNA involves at least 30 polypeptides within two different sub-pathways of NER known as transcription-coupled repair (TCR-NER) and global genome repair (GGR-NER). TCR refers to the expedited repair of lesions located in the actively transcribed strand of genes by RNA polymerase II (RNAP II). In GGR-NER the first step of damage recognition involves XPC-hHR23B complex together with XPE complex (in prokaryotes, uvrAB complex). The following steps of GGR-NER and TCR-NER are similar.
